NAD(+) biosynthesis in Corynebacterium haematomassiliense

Class: Cofactor biosynthesis. Proteins placed by automatic annotation (unreviewed entries).

Sub-pathway: nicotinate D-ribonucleotide from nicotinate
Step 1 of 1: nicotinate phosphoribosyltransferase (EC 6.3.4.21). Genes: H0193_05975 (A0A7W2EB63)
  5-phospho-alpha-D-ribose 1-diphosphate + nicotinate + ATP + H2O = nicotinate beta-D-ribonucleotide + ADP + phosphate + diphosphate [RHEA:36163]

Sub-pathway: deamido-NAD(+) from nicotinate D-ribonucleotide
Step 1 of 1: nicotinate-nucleotide adenylyltransferase (EC 2.7.7.18). Genes: nadD (H0193_05470, A0A7W2EAQ8)
  nicotinate beta-D-ribonucleotide + ATP + H(+) = deamido-NAD(+) + diphosphate [RHEA:22860]

Sub-pathway: NAD(+) from deamido-NAD(+) (ammonia route)
Step 1 of 1: NAD(+) synthase (EC 6.3.1.5). Genes: nadE (H0193_06025, A0A7W2EB12)
  deamido-NAD(+) + NH4(+) + ATP = AMP + diphosphate + NAD(+) + H(+) [RHEA:21188]
